# SLC66A1LP
Organism: Homo sapiens
Evidence: text mining, prediction, high-throughput screens or automatic expansion of pathway diagrams; not curated as such by hand
Identifier: A1A4F0
Protein name: Putative uncharacterized protein SLC66A1LP

Text-mined or predicted regulation:
1. Transcription factors without a cited paper, each regulates transcription of SLC66A1LP: CEBPA, TAL1 [ARACNe-GTEx, PAZAR, DoRothEA confidence D]; CTCF, FOS, FOXA1, GATA2, GATA3, MITF, RUNX1, SOX2, STAT1, TFAP2C [PAZAR, DoRothEA confidence D]

Intercellular roles and location: intracellular, transmembrane